Organism: Aspergillus aculeatus ATCC 16872. Proteins placed by automatic annotation (unreviewed entries).

Sub-pathway: prephenate from chorismate
Step 1 of 1: chorismate mutase (EC 5.4.99.5). Genes: ASPACDRAFT_77356 (A0A1L9WZL0)
  chorismate = prephenate [RHEA:13897]

Pathway: prephenate biosynthesis (metabolic intermediate biosynthesis) in Aspergillus aculeatus ATCC 16872.
